Beta oxidation of branched-chain fatty acids (mitochondrial) in Esox lucius
Subsystem of 8010 (GEMsforTrophicLevels), a genome-scale metabolic model of Esox lucius. It holds 12 reactions and 9 genes.

- 4(R),8-dimethyl-nonanoyl-CoA + FAD => 4(R),8-dimethyl-trans-2-nonenoyl-CoA + FADH2 in the mitochondria. Medium-Chain Acyl Coenzyme A Dehydrogenase (EC 1.3.8.7, 1.3.8.8), encoded by acadl or acadm. PMID 10407780, 9819701, 9469587.
- 4(R),8-dimethyl-trans-2-nonenoyl-CoA + H2O => 3(S)-hydroxy-4(R),8-dimethyl-nonanoyl-CoA in the mitochondria. HMR_3523 (EC 4.2.1.17), encoded by hadhab and echs1 and ehhadh. PMID 10407780, 9819701, 9469587.
- 3(S)-hydroxy-4(R),8-dimethyl-nonanoyl-CoA + NAD+ => 3-oxo-4(R),8-dimethyl-nonanoyl-CoA + H+ + NADH in the mitochondria. HMR_3524 (EC 1.1.1.35, 1.1.1.211), encoded by hadhab and hadh and hsd17b10. PMID 10407780, 9819701, 9469587.
- 3-oxo-4(R),8-dimethyl-nonanoyl-CoA + CoA => 2(R),6-dimethyl-heptanoyl-CoA + acetyl-CoA in the mitochondria. HMR_3525 (EC 2.3.1.16, 1.1.1.211), encoded by hadhab and hadhb and acaa2. PMID 10407780, 9819701, 9469587.
- 2(S),6-dimethyl-heptanoyl-CoA + FAD => 2,6-dimethyl-trans-2-heptenoyl-CoA + FADH2 in the mitochondria. HMR_3527 (EC 1.3.8.7, 1.3.8.8), encoded by acadl or acadm. PMID 10407780, 9819701, 9469587.
- 2,6-dimethyl-trans-2-heptenoyl-CoA + H2O => 3(S)-hydroxy-2(S),6-dimethyl-heptanoyl-CoA in the mitochondria. HMR_3528 (EC 4.2.1.17), encoded by hadhab and echs1 and ehhadh. PMID 9469587, 10407780, 9819701.
- 3(S)-hydroxy-2(S),6-dimethyl-heptanoyl-CoA + NAD+ => 3-oxo-(2S)-methylisocapryloyl-CoA + H+ + NADH in the mitochondria. HMR_3529 (EC 1.1.1.35, 1.1.1.211), encoded by hadhab and hadh and hsd17b10. PMID 10407780, 9819701, 9469587.
- 3-oxo-(2S)-methylisocapryloyl-CoA + CoA => 4-methyl-pentanoyl-CoA + propanoyl-CoA in the mitochondria. HMR_3530 (EC 2.3.1.16, 1.1.1.211), encoded by hadhab and hadhb and acaa2. PMID 10407780, 9819701, 9469587.
- 4-methyl-pentanoyl-CoA + FAD => 4-methyl-trans-2-pentenoyl-CoA + FADH2 in the mitochondria. HMR_3531 (EC 1.3.8.7, 1.3.8.8), encoded by acadl or acadm. PMID 9469587, 9819701, 10407780.
- 4-methyl-trans-2-pentenoyl-CoA + H2O => 3(S)-hydroxy-4-methyl-pentanoyl-CoA in the mitochondria. HMR_3532 (EC 4.2.1.17), encoded by hadhab and echs1 and ehhadh. PMID 10407780, 9819701, 9469587.
- 3(S)-hydroxy-4-methyl-pentanoyl-CoA + NAD+ => 3-oxo-4-methyl-pentanoyl-CoA + H+ + NADH in the mitochondria. HMR_3533 (EC 1.1.1.35, 1.1.1.211), encoded by hadhab and hadh and hsd17b10. PMID 10407780, 9819701, 9469587.
- 3-oxo-4-methyl-pentanoyl-CoA + CoA => acetyl-CoA + isobutyryl-CoA in the mitochondria. HMR_3534 (EC 2.3.1.16, 1.1.1.211), encoded by hadhab and hadhb and acaa2. PMID 10407780, 9819701, 9469587.

Genes: acadl, acadm, hadhab, echs1, ehhadh, hadh, hsd17b10, hadhb, acaa2